Pyruvate fermentation to lactate in Telmatospirillum siberiense

Class: Fermentation. Proteins placed by automatic annotation (unreviewed entries).

Sub-pathway: (S)-lactate from pyruvate
Step 1 of 1: L-lactate dehydrogenase (EC 1.1.1.27). Genes: ldh (CWS72_22975, A0A2N3PP94), CWS72_18545 (A0A2N3PRJ8)
  (S)-lactate + NAD(+) = pyruvate + NADH + H(+) [RHEA:23444]
